D-erythroascorbate biosynthesis in Aspergillus piperis CBS 112811

Class: Cofactor biosynthesis. Proteins placed by automatic annotation (unreviewed entries).

Sub-pathway: dehydro-D-arabinono-1,4-lactone from D-arabinose
Step 2 of 2: D-arabinono-1,4-lactone oxidase (EC 1.1.3.37). Genes: BO85DRAFT_209892 (A0A8G1VGB5)
  D-arabinono-1,4-lactone + O2 = dehydro-D-arabinono-1,4-lactone + H2O2 + H(+) [RHEA:23756]
